RNA polymerase - Notechis scutatus (mainland tiger snake)
KEGG pathway nss03020
Organism: Notechis scutatus (mainland tiger snake) (Eukaryotes > Animals > Reptiles > Squamata)
Derived from the reference map by orthology, which does not show that the pathway is active here.
Class: Genetic Information Processing > Transcription

## Genes
POLR1A (113420076): DNA-directed RNA polymerase I subunit RPA1 [K02999; EC 2.7.7.6]
POLR1H (113424988): DNA-directed RNA polymerase I subunit RPA12 [K03000]
POLR1B (113422954): DNA-directed RNA polymerase I subunit RPA2 [K03002; EC 2.7.7.6]
POLR1F (113418885): DNA-directed RNA polymerase I subunit RPA43 [K03004]
POLR1E (113415513): DNA-directed RNA polymerase I subunit RPA49 [K03005]
POLR2A (113427011): DNA-directed RNA polymerase II subunit RPB1 [K03006; EC 2.7.7.6]
POLR2L (113412528): DNA-directed RNA polymerases I, II, and III subunit RPABC5 [K03007]
113418555: DNA-directed RNA polymerases I, II, and III subunit RPABC5 [K03007]
POLR2J (113415141): DNA-directed RNA polymerase II subunit RPB11 [K03008]
POLR2K (113427853): DNA-directed RNA polymerases I, II, and III subunit RPABC4 [K03009]
POLR2B (113426105): DNA-directed RNA polymerase II subunit RPB2 [K03010; EC 2.7.7.6]
POLR2C (113414948): DNA-directed RNA polymerase II subunit RPB3 [K03011]
POLR2D (113422052): DNA-directed RNA polymerase II subunit RPB4 [K03012]
POLR2E (113414224): DNA-directed RNA polymerases I, II, and III subunit RPABC1 [K03013]
POLR2F (113432738): DNA-directed RNA polymerases I, II, and III subunit RPABC2 [K03014]
POLR2G (113432320): DNA-directed RNA polymerase II subunit RPB7 [K03015]
POLR2I (113426689): DNA-directed RNA polymerase II subunit RPB9 [K03017]
POLR3A (113419156): DNA-directed RNA polymerase III subunit RPC1 [K03018; EC 2.7.7.6]
POLR3K (113422395): DNA-directed RNA polymerase III subunit RPC11 [K03019]
113416659: DNA-directed RNA polymerases I and III subunit RPAC2 [K03020]
POLR3B (113432790): DNA-directed RNA polymerase III subunit RPC2 isoform X1 [K03021; EC 2.7.7.6]
POLR3H (113432168): DNA-directed RNA polymerase III subunit RPC8 [K03022]
POLR3C (113424668): DNA-directed RNA polymerase III subunit RPC3 [K03023]
POLR3GL (113425410): DNA-directed RNA polymerase III subunit RPC7 [K03024]
POLR3F (113422332): DNA-directed RNA polymerase III subunit RPC6 [K03025]
POLR3D (113420968): DNA-directed RNA polymerase III subunit RPC4 [K03026]
POLR1C (113420865): DNA-directed RNA polymerases I and III subunit RPAC1 [K03027]
POLR3E (113426881): DNA-directed RNA polymerase III subunit RPC5 [K14721]
CRCP (113414696): DNA-directed RNA polymerase III subunit RPC9 [K25304]
